One subsystem of AGORA2 Klebsiella oxytoca ICU1 2b, a genome-scale metabolic model of Klebsiella oxytoca ICU1 2b, version 2.01: 410 reactions (part 1 of 2).
Reactions are grouped by the subsystem they have in other AGORA2 strains.

1. (S)-propane-1,2-diol diffusion extracellular to periplasm
   (S)-propane-1,2-diol [extracellular] <-> (S)-propane-1,2-diol [periplasm]

2. S-Propane-1,2-diol facilitated transport, periplasmatic
   (S)-propane-1,2-diol [periplasm] <-> (S)-propane-1,2-diol [cytoplasm]

3. 1,5-Diaminopentane diffusion extracellular to periplasm
   1,5-Diaminopentane [extracellular] <-> 1,5-Diaminopentane [periplasm]

4. Lysine/Cadaverine antiporter, periplasmatic
   1,5-Diaminopentane [cytoplasm] + proton [periplasm] + L-lysine [periplasm] <-> 1,5-Diaminopentane [periplasm] + proton [cytoplasm] + L-lysine [cytoplasm]

5. L-lysine reversible transport via proton symport, periplasmatic
   proton [periplasm] + L-lysine [periplasm] <-> proton [cytoplasm] + L-lysine [cytoplasm]

6. L-lysine transport out via proton antiport (cytoplasm to extracellular), periplasmatic
   proton [periplasm] + L-lysine [cytoplasm] -> proton [cytoplasm] + L-lysine [periplasm]

7. L-lysine diffusion extracellular to periplasm
   L-lysine [extracellular] <-> L-lysine [periplasm]

8. L-lysine transport via ABC system, periplasmatic, EC 3.6.3.21
   ATP [cytoplasm] + Water [cytoplasm] + L-lysine [periplasm] -> ADP [cytoplasm] + proton [cytoplasm] + L-lysine [cytoplasm] + hydrogenphosphate [cytoplasm]

9. meso-2,6-Diaminoheptanedioate diffusion extracellular to periplasm
   meso-2,6-Diaminoheptanedioate [extracellular] <-> meso-2,6-Diaminoheptanedioate [periplasm]

10. meso-2,6-Diaminoheptanedioate transport via proton symport, reversible, periplasmatic
   meso-2,6-Diaminoheptanedioate [periplasm] + proton [periplasm] <-> meso-2,6-Diaminoheptanedioate [cytoplasm] + proton [cytoplasm]

11. 2-Dehydro-3-deoxy-D-gluconate diffusion extracellular to periplasm
   2-Dehydro-3-deoxy-D-gluconate [extracellular] <-> 2-Dehydro-3-deoxy-D-gluconate [periplasm]

12. 2-dehydro-3-deoxy-D-gluconate transport via proton symport, reversible, periplasmatic
   2-Dehydro-3-deoxy-D-gluconate [periplasm] + proton [periplasm] <-> 2-Dehydro-3-deoxy-D-gluconate [cytoplasm] + proton [cytoplasm]

13. 2-Hydroxyphenylacetate diffusion extracellular to periplasm
   2-Hydroxyphenylacetate [extracellular] <-> 2-Hydroxyphenylacetate [periplasm]

14. 2-Hydroxyphenylacetate transport in via proton symport reversible, periplasmatic
   2-Hydroxyphenylacetate [periplasm] + proton [periplasm] <-> 2-Hydroxyphenylacetate [cytoplasm] + proton [cytoplasm]

15. (3,4-dihydroxyphenyl)acetate diffusion extracellular to periplasm
   (3,4-dihydroxyphenyl)acetate [extracellular] <-> (3,4-dihydroxyphenyl)acetate [periplasm]

16. (3,4-dihydroxyphenyl)acetate transport in via proton symport reversible, periplasmatic
   (3,4-dihydroxyphenyl)acetate [periplasm] + proton [periplasm] <-> (3,4-dihydroxyphenyl)acetate [cytoplasm] + proton [cytoplasm]

17. 3-Hydroxyphenylacetate diffusion extracellular to periplasm
   3-Hydroxyphenylacetate [extracellular] <-> 3-Hydroxyphenylacetate [periplasm]

18. 3-Hydroxyphenylacetate transport in via proton symport reversible, periplasmatic
   3-Hydroxyphenylacetate [periplasm] + proton [periplasm] <-> 3-Hydroxyphenylacetate [cytoplasm] + proton [cytoplasm]

19. acetaldehyde diffusion extracellular to periplasm
   Acetaldehyde [extracellular] <-> Acetaldehyde [periplasm]

20. Acetaldehyde Reversible Transport, periplasmatic
   Acetaldehyde [periplasm] <-> Acetaldehyde [cytoplasm]

21. N-acetyl-D-glucosamine diffusion extracellular to periplasm
   N-acetyl-D-glucosamine [extracellular] <-> N-acetyl-D-glucosamine [periplasm]

22. N-acetylglucosamine transport via proton symport irreversible, periplasmatic
   N-acetyl-D-glucosamine [periplasm] + proton [periplasm] -> N-acetyl-D-glucosamine [cytoplasm] + proton [cytoplasm]

23. N-Acetyl-D-glucosamine transport via PEP:Pyr PTS, periplasmatic
   N-acetyl-D-glucosamine [periplasm] + Phosphoenolpyruvate [cytoplasm] -> N-acetyl-D-glucosamine 6-phosphate(2-) [cytoplasm] + Pyruvate [cytoplasm]

24. (R)-Acetoin diffusion extracellular to periplasm
   (R)-Acetoin [extracellular] <-> (R)-Acetoin [periplasm]

25. R acetoin diffusion, periplasmatic
   (R)-Acetoin [periplasm] <-> (R)-Acetoin [cytoplasm]

26. acetate diffusion extracellular to periplasm
   Acetate [extracellular] <-> Acetate [periplasm]

27. acetate transporter, periplasmatic
   Acetate [periplasm] <-> Acetate [cytoplasm]

28. Adenosine diffusion extracellular to periplasm
   Adenosine [extracellular] <-> Adenosine [periplasm]

29. Adenosine Transport Cnt3, periplasmatic
   Adenosine [periplasm] + proton [periplasm] <-> Adenosine [cytoplasm] + proton [cytoplasm]

30. Adenosylcobalamin diffusion extracellular to periplasm
   Adenosylcobalamin [extracellular] <-> Adenosylcobalamin [periplasm]

31. Adenosylcobalamin transport via ABC system, periplasmatic
   Adenosylcobalamin [periplasm] + ATP [cytoplasm] + Water [cytoplasm] -> Adenosylcobalamin [cytoplasm] + ADP [cytoplasm] + proton [cytoplasm] + hydrogenphosphate [cytoplasm]

32. 2-Oxoglutarate diffusion extracellular to periplasm
   2-Oxoglutarate [extracellular] <-> 2-Oxoglutarate [periplasm]

33. 2-oxoglutarate reversible transport via symport, periplasmatic
   2-Oxoglutarate [periplasm] + proton [periplasm] <-> 2-Oxoglutarate [cytoplasm] + proton [cytoplasm]

34. L-alanyl-L-aspartate diffusion extracellular to periplasm
   L-alanyl-L-aspartate [extracellular] <-> L-alanyl-L-aspartate [periplasm]

35. L-alanyl-L-aspartate transport via ABC system, periplasmatic
   L-alanyl-L-aspartate [periplasm] + ATP [cytoplasm] + Water [cytoplasm] -> ADP [cytoplasm] + L-alanyl-L-aspartate [cytoplasm] + proton [cytoplasm] + hydrogenphosphate [cytoplasm]

36. L-alanyl-L-glutamine diffusion extracellular to periplasm
   L-alanyl-L-glutamine [extracellular] <-> L-alanyl-L-glutamine [periplasm]

37. L-alanyl-L-glutamine transport via ABC system, periplasmatic
   L-alanyl-L-glutamine [periplasm] + ATP [cytoplasm] + Water [cytoplasm] -> ADP [cytoplasm] + L-alanyl-L-glutamine [cytoplasm] + proton [cytoplasm] + hydrogenphosphate [cytoplasm]

38. L-alanyl-L-glutamate diffusion extracellular to periplasm
   L-alanyl-L-glutamate [extracellular] <-> L-alanyl-L-glutamate [periplasm]

39. L-alanyl-L-glutamate transport via ABC system, periplasmatic
   L-alanyl-L-glutamate [periplasm] + ATP [cytoplasm] + Water [cytoplasm] -> ADP [cytoplasm] + L-alanyl-L-glutamate [cytoplasm] + proton [cytoplasm] + hydrogenphosphate [cytoplasm]

40. L-alanylglycine diffusion extracellular to periplasm
   L-alanylglycine [extracellular] <-> L-alanylglycine [periplasm]

41. L-alanylglycine transport via ABC system, periplasmatic
   L-alanylglycine [periplasm] + ATP [cytoplasm] + Water [cytoplasm] -> ADP [cytoplasm] + L-alanylglycine [cytoplasm] + proton [cytoplasm] + hydrogenphosphate [cytoplasm]

42. L-alanyl-L-histidine diffusion extracellular to periplasm
   L-alanyl-L-histidine [extracellular] <-> L-alanyl-L-histidine [periplasm]

43. L-alanyl-L-histidine transport via ABC system, periplasmatic
   L-alanyl-L-histidine [periplasm] + ATP [cytoplasm] + Water [cytoplasm] -> ADP [cytoplasm] + L-alanyl-L-histidine [cytoplasm] + proton [cytoplasm] + hydrogenphosphate [cytoplasm]

44. L-alanyl-L-leucine diffusion extracellular to periplasm
   L-alanyl-L-leucine [extracellular] <-> L-alanyl-L-leucine [periplasm]

45. L-alanyl-L-leucine transport via ABC system, periplasmatic
   L-alanyl-L-leucine [periplasm] + ATP [cytoplasm] + Water [cytoplasm] -> ADP [cytoplasm] + L-alanyl-L-leucine [cytoplasm] + proton [cytoplasm] + hydrogenphosphate [cytoplasm]

46. L-alanyl-L-threonine diffusion extracellular to periplasm
   L-alanyl-L-threonine [extracellular] <-> L-alanyl-L-threonine [periplasm]

47. L-alanyl-L-threonine transport via ABC system, periplasmatic
   L-alanyl-L-threonine [periplasm] + ATP [cytoplasm] + Water [cytoplasm] -> ADP [cytoplasm] + L-alanyl-L-threonine [cytoplasm] + proton [cytoplasm] + hydrogenphosphate [cytoplasm]

48. D-alanine diffusion extracellular to periplasm
   D-alanine [extracellular] <-> D-alanine [periplasm]

49. D-Alanine Transport via Proton Symport, periplasmatic
   D-alanine [periplasm] + proton [periplasm] <-> D-alanine [cytoplasm] + proton [cytoplasm]

50. L-alanine diffusion extracellular to periplasm
   L-alanine [extracellular] <-> L-alanine [periplasm]

51. L-Alanine Reversible Transport via Proton Symport, periplasmatic
   L-alanine [periplasm] + proton [periplasm] <-> L-alanine [cytoplasm] + proton [cytoplasm]

52. Allantoin diffusion extracellular to periplasm
   Allantoin [extracellular] <-> Allantoin [periplasm]

53. Allatoin transport in via proton symport, periplasmatic
   Allantoin [periplasm] + proton [periplasm] <-> Allantoin [cytoplasm] + proton [cytoplasm]

54. L-arabinose diffusion extracellular to periplasm
   L-arabinose [extracellular] <-> L-arabinose [periplasm]

55. L-arabinose transport via ABC system, periplasmatic, EC 3.6.3.17
   L-arabinose [periplasm] + ATP [cytoplasm] + Water [cytoplasm] -> ADP [cytoplasm] + L-arabinose [cytoplasm] + proton [cytoplasm] + hydrogenphosphate [cytoplasm]

56. L-arabinose transport via proton symport, periplasmatic
   L-arabinose [periplasm] + proton [periplasm] <-> L-arabinose [cytoplasm] + proton [cytoplasm]

57. Arbutin diffusion extracellular to periplasm
   Arbutin [extracellular] <-> Arbutin [periplasm]

58. arbutin transport via PEP:Pyr PTS, periplasmatic
   Arbutin [periplasm] + Phosphoenolpyruvate [cytoplasm] -> Arbutin 6-phosphate [cytoplasm] + Pyruvate [cytoplasm]

59. L-arginine diffusion extracellular to periplasm
   L-arginine [extracellular] <-> L-arginine [periplasm]

60. L-arginine transport via ABC system, periplasmatic, EC 3.6.3.21
   L-arginine [periplasm] + ATP [cytoplasm] + Water [cytoplasm] -> ADP [cytoplasm] + L-arginine [cytoplasm] + proton [cytoplasm] + hydrogenphosphate [cytoplasm]

61. Y+Lat2 Utilized Transport, periplasmatic
   L-arginine [periplasm] + Ornithine [cytoplasm] <-> L-arginine [cytoplasm] + Ornithine [periplasm]

62. ornithine transport via ABC system, periplasmatic, EC 3.6.3.21
   ATP [cytoplasm] + Water [cytoplasm] + Ornithine [periplasm] -> ADP [cytoplasm] + proton [cytoplasm] + Ornithine [cytoplasm] + hydrogenphosphate [cytoplasm]

63. Ornithine diffusion extracellular to periplasm
   Ornithine [extracellular] <-> Ornithine [periplasm]

64. arsenite diffusion extracellular to periplasm
   arsenite [extracellular] <-> arsenite [periplasm]

65. arsenite transport via diffusion, periplasmatic
   arsenite [periplasm] <-> arsenite [cytoplasm]

66. arsenate diffusion extracellular to periplasm
   arsenate [extracellular] <-> arsenate [periplasm]

67. Arsenate transport via permease, periplasmatic
   arsenate [periplasm] <-> arsenate [cytoplasm]

68. L-aspartate diffusion extracellular to periplasm
   L-aspartate [extracellular] <-> L-aspartate [periplasm]

69. L-aspartate transport via ABC system, periplasmatic, EC 3.6.3.21
   L-aspartate [periplasm] + ATP [cytoplasm] + Water [cytoplasm] -> ADP [cytoplasm] + L-aspartate [cytoplasm] + proton [cytoplasm] + hydrogenphosphate [cytoplasm]

70. Aspartate transport via proton symport (2 H) irreversible, periplasmatic
   L-aspartate [periplasm] + 2 proton [periplasm] -> L-aspartate [cytoplasm] + 2 proton [cytoplasm]

71. L-asparate transport via proton symport (3 H), periplasmatic
   L-aspartate [periplasm] + 3 proton [periplasm] -> L-aspartate [cytoplasm] + 3 proton [cytoplasm]

72. L-aspartate transport in via proton symport, periplasmatic
   L-aspartate [periplasm] + proton [periplasm] -> L-aspartate [cytoplasm] + proton [cytoplasm]

73. R 2 3 Butanediol diffusion extracellular to periplasm
   R R 2 3 Butanediol [extracellular] <-> R R 2 3 Butanediol [periplasm]

74. R R butanediol transport inout via diffusion reversible, periplasmatic
   R R 2 3 Butanediol [cytoplasm] <-> R R 2 3 Butanediol [periplasm]

75. butanesulfonate diffusion extracellular to periplasm
   butanesulfonate [extracellular] <-> butanesulfonate [periplasm]

76. butanesulfonate transport via ABC system, periplasmatic
   ATP [cytoplasm] + butanesulfonate [periplasm] + Water [cytoplasm] -> ADP [cytoplasm] + butanesulfonate [cytoplasm] + proton [cytoplasm] + hydrogenphosphate [cytoplasm]

77. calcium(2+) diffusion extracellular to periplasm, EC 3.6.3.8
   calcium(2+) [extracellular] <-> calcium(2+) [periplasm]

78. Calcium transport via proton antiport, irreversible, periplasmatic
   calcium(2+) [periplasm] + proton [cytoplasm] -> calcium(2+) [cytoplasm] + proton [periplasm]

79. Cob(I)alamin diffusion extracellular to periplasm
   Cob(I)alamin [extracellular] <-> Cob(I)alamin [periplasm]

80. Cob(1)alamin transport via ABC system, periplasmatic, EC 3.6.3.33
   ATP [cytoplasm] + Cob(I)alamin [periplasm] + Water [cytoplasm] -> ADP [cytoplasm] + Cob(I)alamin [cytoplasm] + proton [cytoplasm] + hydrogenphosphate [cytoplasm]

81. Cob(II)alamin diffusion extracellular to periplasm
   Cob(II)alamin [extracellular] <-> Cob(II)alamin [periplasm]

82. Cob(II)alamin transport via ABC system, periplasmatic
   ATP [cytoplasm] + Cob(II)alamin [periplasm] + Water [cytoplasm] -> ADP [cytoplasm] + Cob(II)alamin [cytoplasm] + proton [cytoplasm] + hydrogenphosphate [cytoplasm]

83. cadmium transport out via ABC system, periplasmatic
   ATP [cytoplasm] + Cadmium [cytoplasm] + Water [cytoplasm] -> ADP [cytoplasm] + Cadmium [periplasm] + proton [cytoplasm] + hydrogenphosphate [cytoplasm]

84. Cadmium diffusion extracellular to periplasm
   Cadmium [extracellular] <-> Cadmium [periplasm]

85. cellobiose diffusion extracellular to periplasm
   cellobiose [extracellular] <-> cellobiose [periplasm]

86. cellobiose transport via PEPPyr PTS, periplasmatic
   cellobiose [periplasm] + Phosphoenolpyruvate [cytoplasm] -> 6-Phospho-beta-D-glucosyl-(1,4)-D-glucose [cytoplasm] + Pyruvate [cytoplasm]

87. L-cysteinylglycine diffusion extracellular to periplasm
   L-cysteinylglycine [extracellular] <-> L-cysteinylglycine [periplasm]

88. L-cysteinylglycine transport via ABC system, periplasmatic
   ATP [cytoplasm] + L-cysteinylglycine [periplasm] + Water [cytoplasm] -> ADP [cytoplasm] + L-cysteinylglycine [cytoplasm] + proton [cytoplasm] + hydrogenphosphate [cytoplasm]

89. Choline diffusion extracellular to periplasm
   Choline [extracellular] <-> Choline [periplasm]

90. choline transport via proton symport, reversible, periplasmatic
   Choline [periplasm] + proton [periplasm] <-> Choline [cytoplasm] + proton [cytoplasm]

91. Citrate diffusion extracellular to periplasm
   Citrate [extracellular] <-> Citrate [periplasm]

92. citrate transport in via proton symport, periplasmatic
   Citrate [periplasm] + proton [periplasm] -> Citrate [cytoplasm] + proton [cytoplasm]

93. Chloride diffusion extracellular to periplasm
   Chloride [extracellular] <-> Chloride [periplasm]

94. Major Facilitator(MFS) TCDB:2.A.1.14.6, periplasmatic
   Chloride [periplasm] <-> Chloride [cytoplasm]

95. carbon dioxide diffusion extracellular to periplasm
   Carbon dioxide [extracellular] <-> Carbon dioxide [periplasm]

96. CO2 Transporter via Diffusion, periplasmatic
   Carbon dioxide [periplasm] <-> Carbon dioxide [cytoplasm]

97. Co2+ diffusion extracellular to periplasm
   Co2+ [extracellular] <-> Co2+ [periplasm]

98. cobalt transport in/out via permease (no H+), periplasmatic
   Co2+ [cytoplasm] <-> Co2+ [periplasm]

99. cytosine diffusion extracellular to periplasm
   cytosine [extracellular] <-> cytosine [periplasm]

100. cytosine transport in via proton symport, periplasmatic
   cytosine [periplasm] + proton [periplasm] -> cytosine [cytoplasm] + proton [cytoplasm]

101. Cu2+ diffusion extracellular to periplasm
   Cu2+ [extracellular] <-> Cu2+ [periplasm]

102. Copper transport via ABC system, periplasmatic
   ATP [cytoplasm] + Cu2+ [periplasm] + Water [cytoplasm] -> ADP [cytoplasm] + Cu2+ [cytoplasm] + proton [cytoplasm] + hydrogenphosphate [cytoplasm]

103. Copper export via ATPase, periplasmatic
   ATP [cytoplasm] + Cu2+ [cytoplasm] + Water [cytoplasm] -> ADP [cytoplasm] + Cu2+ [periplasm] + proton [cytoplasm] + hydrogenphosphate [cytoplasm]

104. Cyanate diffusion extracellular to periplasm
   Cyanate [extracellular] <-> Cyanate [periplasm]

105. Cyanate transport via proton symport, periplasmatic
   Cyanate [periplasm] + proton [periplasm] -> Cyanate [cytoplasm] + proton [cytoplasm]

106. Cytidine diffusion extracellular to periplasm
   Cytidine [extracellular] <-> Cytidine [periplasm]

107. Cytidine Transport in via Proton Symport, Reversible, periplasmatic
   Cytidine [periplasm] + proton [periplasm] <-> Cytidine [cytoplasm] + proton [cytoplasm]

108. diacetyl transport out via proton antiport, periplasmatic
   Diacetyl [cytoplasm] + proton [periplasm] -> Diacetyl [periplasm] + proton [cytoplasm]

109. Diacetyl diffusion extracellular to periplasm
   Diacetyl [extracellular] <-> Diacetyl [periplasm]

110. 2-deoxyadenosine diffusion extracellular to periplasm
   2-deoxyadenosine [extracellular] <-> 2-deoxyadenosine [periplasm]

111. deoxyadenosine transport in via proton symport reversible, periplasmatic
   2-deoxyadenosine [periplasm] + proton [periplasm] <-> 2-deoxyadenosine [cytoplasm] + proton [cytoplasm]

112. Deoxycytidine diffusion extracellular to periplasm
   Deoxycytidine [extracellular] <-> Deoxycytidine [periplasm]

113. deoxycytidine transport in via proton symport reversible, periplasmatic
   Deoxycytidine [periplasm] + proton [periplasm] <-> Deoxycytidine [cytoplasm] + proton [cytoplasm]

114. Deoxyguanosine diffusion extracellular to periplasm
   Deoxyguanosine [extracellular] <-> Deoxyguanosine [periplasm]

115. deoxyguanosine transport in via proton symport, periplasmatic
   Deoxyguanosine [periplasm] + proton [periplasm] -> Deoxyguanosine [cytoplasm] + proton [cytoplasm]

116. 2,3-dihydroxicinnamic acid diffusion extracellular to periplasm
   2,3-dihydroxicinnamic acid [extracellular] <-> 2,3-dihydroxicinnamic acid [periplasm]

117. 2,3-dihydroxicinnamic acid transport in via proton symport reversible, periplasmatic
   2,3-dihydroxicinnamic acid [periplasm] + proton [periplasm] <-> 2,3-dihydroxicinnamic acid [cytoplasm] + proton [cytoplasm]

118. 3-(2,3-Dihydroxyphenyl)propanoate diffusion extracellular to periplasm
   3-(2,3-Dihydroxyphenyl)propanoate [extracellular] <-> 3-(2,3-Dihydroxyphenyl)propanoate [periplasm]

119. 3-(2,3-Dihydroxyphenyl)propanoate transport in via proton symport reversible, periplasmatic
   3-(2,3-Dihydroxyphenyl)propanoate [periplasm] + proton [periplasm] <-> 3-(2,3-Dihydroxyphenyl)propanoate [cytoplasm] + proton [cytoplasm]

120. Deoxyinosine diffusion extracellular to periplasm
   Deoxyinosine [extracellular] <-> Deoxyinosine [periplasm]

121. deoxyinosine transport in via proton symport, periplasmatic
   Deoxyinosine [periplasm] + proton [periplasm] -> Deoxyinosine [cytoplasm] + proton [cytoplasm]

122. 2-deoxy-D-ribose diffusion extracellular to periplasm
   2-deoxy-D-ribose [extracellular] <-> 2-deoxy-D-ribose [periplasm]

123. Deoxyribose transport via ABC system, periplasmatic
   ATP [cytoplasm] + 2-deoxy-D-ribose [periplasm] + Water [cytoplasm] -> ADP [cytoplasm] + 2-deoxy-D-ribose [cytoplasm] + proton [cytoplasm] + hydrogenphosphate [cytoplasm]

124. Deoxyuridine diffusion extracellular to periplasm
   Deoxyuridine [extracellular] <-> Deoxyuridine [periplasm]

125. deoxyuridine transport in via proton symport, periplasmatic
   Deoxyuridine [periplasm] + proton [periplasm] -> Deoxyuridine [cytoplasm] + proton [cytoplasm]

126. etha[c] diffusion extracellular to periplasm
   Ethanolamine [extracellular] <-> Ethanolamine [periplasm]

127. Ethanolamine transport in via proton symport, periplasmatic
   Ethanolamine [periplasm] + proton [periplasm] -> Ethanolamine [cytoplasm] + proton [cytoplasm]

128. ethanesulfonate diffusion extracellular to periplasm
   ethanesulfonate [extracellular] <-> ethanesulfonate [periplasm]

129. ethanesulfonate transport via ABC system, periplasmatic
   ATP [cytoplasm] + ethanesulfonate [periplasm] + Water [cytoplasm] -> ADP [cytoplasm] + ethanesulfonate [cytoplasm] + proton [cytoplasm] + hydrogenphosphate [cytoplasm]

130. ethanol diffusion extracellular to periplasm
   Ethanol [extracellular] <-> Ethanol [periplasm]

131. ethanol reversible transport via proton symport, periplasmatic
   Ethanol [periplasm] + proton [periplasm] <-> Ethanol [cytoplasm] + proton [cytoplasm]

132. Fe2+ diffusion extracellular to periplasm
   Fe2+ [extracellular] <-> Fe2+ [periplasm]

133. iron (II) transport via ABC system, periplasmatic
   ATP [cytoplasm] + Fe2+ [periplasm] + Water [cytoplasm] -> ADP [cytoplasm] + Fe2+ [cytoplasm] + proton [cytoplasm] + hydrogenphosphate [cytoplasm]

134. Fe3+ diffusion extracellular to periplasm
   Fe3+ [extracellular] <-> Fe3+ [periplasm]

135. iron (III) transport via ABC system, periplasmatic, EC 3.6.3.30
   ATP [cytoplasm] + Fe3+ [periplasm] + Water [cytoplasm] -> ADP [cytoplasm] + Fe3+ [cytoplasm] + proton [cytoplasm] + hydrogenphosphate [cytoplasm]

136. iron III transport, periplasmatic
   Fe3+ [periplasm] -> Fe3+ [cytoplasm]

137. Ferrichrome diffusion extracellular to periplasm
   Ferrichrome [extracellular] <-> Ferrichrome [periplasm]

138. Ferrichrome transport via ABC module, periplasmatic, EC 3.6.3.34
   ATP [cytoplasm] + Ferrichrome [periplasm] + Water [cytoplasm] -> ADP [cytoplasm] + Ferrichrome [cytoplasm] + proton [cytoplasm] + hydrogenphosphate [cytoplasm]

139. Formate diffusion extracellular to periplasm
   Formate [extracellular] <-> Formate [periplasm]

140. formate transport in via proton symport, periplasmatic
   Formate [periplasm] + proton [periplasm] <-> Formate [cytoplasm] + proton [cytoplasm]

141. D-Fructose diffusion extracellular to periplasm
   D-Fructose [extracellular] <-> D-Fructose [periplasm]

142. D-fructose transport via PEP:Pyr PTS, periplasmatic
   D-Fructose [periplasm] + Phosphoenolpyruvate [cytoplasm] -> D-Fructose 1-phosphate [cytoplasm] + Pyruvate [cytoplasm]

143. L-Fucose 1-phosphate diffusion extracellular to periplasm
   L-Fucose 1-phosphate [extracellular] <-> L-Fucose 1-phosphate [periplasm]

144. Fucose 1-phosphate transport via phosphate antiport, periplasmatic
   L-Fucose 1-phosphate [periplasm] + 2 hydrogenphosphate [cytoplasm] <-> L-Fucose 1-phosphate [cytoplasm] + 2 hydrogenphosphate [periplasm]

145. L-fucose diffusion extracellular to periplasm
   L-fucose [extracellular] <-> L-fucose [periplasm]

146. L-fucose transport via proton symport (2 per proton), periplasmatic
   2 L-fucose [periplasm] + proton [periplasm] <-> 2 L-fucose [cytoplasm] + proton [cytoplasm]

147. Fumarate diffusion extracellular to periplasm
   Fumarate [extracellular] <-> Fumarate [periplasm]

148. Fumarate transport via proton symport (2 H), periplasmatic
   Fumarate [periplasm] + 2 proton [periplasm] -> Fumarate [cytoplasm] + 2 proton [cytoplasm]

149. fumarate reversible transport via symport, periplasmatic
   Fumarate [periplasm] + proton [periplasm] <-> Fumarate [cytoplasm] + proton [cytoplasm]

150. D-Glucose 6-phosphate diffusion extracellular to periplasm
   D-Glucose 6-phosphate [extracellular] <-> D-Glucose 6-phosphate [periplasm]

151. Glucose-6-phosphate transport via phosphate antiport, periplasmatic
   D-Glucose 6-phosphate [periplasm] + 2 hydrogenphosphate [cytoplasm] -> D-Glucose 6-phosphate [cytoplasm] + 2 hydrogenphosphate [periplasm]

152. D-Galactonate diffusion extracellular to periplasm
   D-Galactonate [extracellular] <-> D-Galactonate [periplasm]

153. D-galactonate transport via proton symport, reversible, periplasmatic
   D-Galactonate [periplasm] + proton [periplasm] <-> D-Galactonate [cytoplasm] + proton [cytoplasm]

154. D-Galactarate diffusion extracellular to periplasm
   D-Galactarate [extracellular] <-> D-Galactarate [periplasm]

155. galactarate transport in via proton symport, periplasmatic
   D-Galactarate [periplasm] + proton [periplasm] <-> D-Galactarate [cytoplasm] + proton [cytoplasm]

156. galactitol diffusion extracellular to periplasm
   galactitol [extracellular] <-> galactitol [periplasm]

157. Galactitol transport via PEP:Pyr PTS, periplasmatic
   galactitol [periplasm] + Phosphoenolpyruvate [cytoplasm] -> Galactitol 1-phosphate [cytoplasm] + Pyruvate [cytoplasm]

158. galacturonate transport in via proton symport, periplasmatic
   D-Galacturonate [cytoplasm] + proton [cytoplasm] <-> D-Galacturonate [periplasm] + proton [periplasm]

159. D-Galacturonate diffusion extracellular to periplasm
   D-Galacturonate [extracellular] <-> D-Galacturonate [periplasm]

160. D-Galactose diffusion extracellular to periplasm
   D-Galactose [extracellular] <-> D-Galactose [periplasm]

161. D-galactose transport via ABC system, periplasmatic, EC 3.6.3.17
   ATP [cytoplasm] + D-Galactose [periplasm] + Water [cytoplasm] -> ADP [cytoplasm] + D-Galactose [cytoplasm] + proton [cytoplasm] + hydrogenphosphate [cytoplasm]

162. D-Galactose Transport via Proton Symport, periplasmatic
   D-Galactose [periplasm] + 2 proton [periplasm] <-> D-Galactose [cytoplasm] + 2 proton [cytoplasm]

163. D-Glucosamine diffusion extracellular to periplasm
   D-Glucosamine [extracellular] <-> D-Glucosamine [periplasm]

164. D-glucosamine transport via PEP:Pyr PTS, periplasmatic
   D-Glucosamine [periplasm] + Phosphoenolpyruvate [cytoplasm] -> D-Glucosamine 6-phosphate [cytoplasm] + Pyruvate [cytoplasm]

165. glucosamine transport (proton symport), periplasmatic
   D-Glucosamine [periplasm] + proton [periplasm] <-> D-Glucosamine [cytoplasm] + proton [cytoplasm]

166. glycolaldehyde diffusion extracellular to periplasm
   glycolaldehyde [extracellular] <-> glycolaldehyde [periplasm]

167. Glycoaldehydye reversible transport, periplasmatic
   glycolaldehyde [periplasm] <-> glycolaldehyde [cytoplasm]

168. D-gluconate diffusion extracellular to periplasm
   D-gluconate [extracellular] <-> D-gluconate [periplasm]

169. D-gluconate transport via proton symport, reversible, periplasmatic
   D-gluconate [periplasm] + proton [periplasm] <-> D-gluconate [cytoplasm] + proton [cytoplasm]

170. D-glucarate(2-) diffusion extracellular to periplasm
   D-glucarate(2-) [extracellular] <-> D-glucarate(2-) [periplasm]

171. glucarate transport in via proton symport, periplasmatic
   D-glucarate(2-) [periplasm] + proton [periplasm] <-> D-glucarate(2-) [cytoplasm] + proton [cytoplasm]

172. D-glucuronate diffusion extracellular to periplasm
   D-glucuronate [extracellular] <-> D-glucuronate [periplasm]

173. glucuronate transport in via proton symport, periplasmatic
   D-glucuronate [periplasm] + proton [periplasm] <-> D-glucuronate [cytoplasm] + proton [cytoplasm]

174. D-glucose diffusion extracellular to periplasm
   D-glucose [extracellular] <-> D-glucose [periplasm]

175. D-glucose transport via ABC system, periplasmatic, EC 3.6.3.17
   ATP [cytoplasm] + D-glucose [periplasm] + Water [cytoplasm] -> ADP [cytoplasm] + D-glucose [cytoplasm] + proton [cytoplasm] + hydrogenphosphate [cytoplasm]

176. D-glucose transport via PEP:Pyr PTS, periplasmatic
   D-glucose [periplasm] + Phosphoenolpyruvate [cytoplasm] -> D-Glucose 6-phosphate [cytoplasm] + Pyruvate [cytoplasm]

177. D-glucose transport in via proton symport, periplasmatic
   D-glucose [periplasm] + proton [periplasm] -> D-glucose [cytoplasm] + proton [cytoplasm]

178. L-glutamine diffusion extracellular to periplasm
   L-glutamine [extracellular] <-> L-glutamine [periplasm]

179. L-glutamine transport via ABC system, periplasmatic, EC 3.6.3.21
   ATP [cytoplasm] + L-glutamine [periplasm] + Water [cytoplasm] -> ADP [cytoplasm] + L-glutamine [cytoplasm] + proton [cytoplasm] + hydrogenphosphate [cytoplasm]

180. L-glutamate diffusion extracellular to periplasm
   L-glutamate [extracellular] <-> L-glutamate [periplasm]

181. L-glutamate transport via ABC system, periplasmatic, EC 3.6.3.21
   ATP [cytoplasm] + L-glutamate [periplasm] + Water [cytoplasm] -> ADP [cytoplasm] + L-glutamate [cytoplasm] + proton [cytoplasm] + hydrogenphosphate [cytoplasm]

182. L-glutamate transport via proton symport, reversible, periplasmatic
   L-glutamate [periplasm] + proton [periplasm] <-> L-glutamate [cytoplasm] + proton [cytoplasm]

183. Major Facilitator (Mfs) Tcdb:2.A.18.6.3, periplasmatic
   L-glutamate [periplasm] + Sodium [periplasm] -> L-glutamate [cytoplasm] + Sodium [cytoplasm]

184. Glycyl-L-asparagine diffusion extracellular to periplasm
   Glycyl-L-asparagine [extracellular] <-> Glycyl-L-asparagine [periplasm]

185. Glycyl-L-asparagine transport via ABC system, periplasmatic
   ATP [cytoplasm] + Glycyl-L-asparagine [periplasm] + Water [cytoplasm] -> ADP [cytoplasm] + Glycyl-L-asparagine [cytoplasm] + proton [cytoplasm] + hydrogenphosphate [cytoplasm]

186. Glycyl-L-aspartate diffusion extracellular to periplasm
   Glycyl-L-aspartate [extracellular] <-> Glycyl-L-aspartate [periplasm]

187. Glycyl-L-aspartate transport via ABC system, periplasmatic
   ATP [cytoplasm] + Glycyl-L-aspartate [periplasm] + Water [cytoplasm] -> ADP [cytoplasm] + Glycyl-L-aspartate [cytoplasm] + proton [cytoplasm] + hydrogenphosphate [cytoplasm]

188. glycine betaine diffusion extracellular to periplasm
   glycine betaine [extracellular] <-> glycine betaine [periplasm]

189. Glycine betaine transport via ABC system, periplasmatic
   ATP [cytoplasm] + glycine betaine [periplasm] + Water [cytoplasm] -> ADP [cytoplasm] + glycine betaine [cytoplasm] + proton [cytoplasm] + hydrogenphosphate [cytoplasm]

190. Glycerol 3-phosphate diffusion extracellular to periplasm
   Glycerol 3-phosphate [extracellular] <-> Glycerol 3-phosphate [periplasm]

191. sn-Glycerol 3-phosphate transport via ABC system, periplasmatic, EC 3.6.3.20
   ATP [cytoplasm] + Glycerol 3-phosphate [periplasm] + Water [cytoplasm] -> ADP [cytoplasm] + Glycerol 3-phosphate [cytoplasm] + proton [cytoplasm] + hydrogenphosphate [cytoplasm]

192. glycerol-3-phosphate transport in via proton symport irreversible, periplasmatic
   Glycerol 3-phosphate [periplasm] + proton [periplasm] -> Glycerol 3-phosphate [cytoplasm] + proton [cytoplasm]

193. Gly-Cys diffusion extracellular to periplasm
   Gly-Cys [extracellular] <-> Gly-Cys [periplasm]

194. Gly-Cys ABC transporter, periplasmatic
   ATP [cytoplasm] + Gly-Cys [periplasm] + Water [cytoplasm] -> ADP [cytoplasm] + Gly-Cys [cytoplasm] + proton [cytoplasm] + hydrogenphosphate [cytoplasm]

195. Glycerol diffusion extracellular to periplasm
   Glycerol [extracellular] <-> Glycerol [periplasm]

196. Glycerol Transport via Channel, periplasmatic
   Glycerol [cytoplasm] <-> Glycerol [periplasm]

197. Glycyl-L-glutamine diffusion extracellular to periplasm
   Glycyl-L-glutamine [extracellular] <-> Glycyl-L-glutamine [periplasm]

198. Glycyl-L-glutamine transport via ABC system, periplasmatic
   ATP [cytoplasm] + Glycyl-L-glutamine [periplasm] + Water [cytoplasm] -> ADP [cytoplasm] + Glycyl-L-glutamine [cytoplasm] + proton [cytoplasm] + hydrogenphosphate [cytoplasm]

199. Glycyl-L-glutamate diffusion extracellular to periplasm
   Glycyl-L-glutamate [extracellular] <-> Glycyl-L-glutamate [periplasm]

200. Glycyl-L-glutamate transport via ABC system, periplasmatic
   ATP [cytoplasm] + Glycyl-L-glutamate [periplasm] + Water [cytoplasm] -> ADP [cytoplasm] + Glycyl-L-glutamate [cytoplasm] + proton [cytoplasm] + hydrogenphosphate [cytoplasm]

201. Glycylleucine diffusion extracellular to periplasm
   Glycylleucine [extracellular] <-> Glycylleucine [periplasm]

202. Transport of Glycylleucine by the Apical Pept1 Amino Acid Transporters, periplasmatic
   Glycylleucine [periplasm] + proton [periplasm] -> Glycylleucine [cytoplasm] + proton [cytoplasm]

203. Glycyl-L-methionine diffusion extracellular to periplasm
   Glycyl-L-methionine [extracellular] <-> Glycyl-L-methionine [periplasm]

Subsystem: Transport, periplasmatic